AGORA2 Streptococcus gordonii str Challis substr CH1: Histidine metabolism
Organism: Streptococcus gordonii str Challis substr CH1
17 reactions and 16 genes.

- ATP + 5-Phospho-alpha-D-ribose 1-diphosphate -> Diphosphate + 1-(5-Phosphoribosyl)-ATP in the cytosol. ATP phosphoribosyltransferase (EC 2.4.2.17), encoded by 467705.9.1387_2.peg. MetaNetX MNXR68424.
- Water + 1-(5-Phosphoribosyl)-ATP -> proton + Diphosphate + 1-(5-Phosphoribosyl)-AMP in the cytosol. phosphoribosyl-ATP pyrophosphatase (EC 3.6.1.31), encoded by 467705.9.1379_4.peg. MetaNetX MNXR4426.
- Water + 1-(5-Phosphoribosyl)-AMP -> 1-(5-Phosphoribosyl)-5-[(5-phosphoribosylamino)methylideneamino]imidazole-4-carboxamide in the cytosol. phosphoribosyl-AMP cyclohydrolase (EC 3.5.4.19), encoded by 467705.9.1380_5.peg. MetaNetX MNXR4424.
- 1-(5-Phosphoribosyl)-5-[(5-phosphoribosylamino)methylideneamino]imidazole-4-carboxamide <-> 5-[(5-phospho-1-deoxyribulos-1-ylamino)methylideneamino]-1-(5-phosphoribosyl)imidazole-4-carboxamide in the cytosol. 1-(5-phosphoribosyl)-5-[(5-phosphoribosylamino)methylideneamino)imidazole-4-carboxamide isomerase (EC 5.3.1.16), encoded by 467705.9.1382_6.peg. MetaNetX MNXR4439.
- L-glutamine + 5-[(5-phospho-1-deoxyribulos-1-ylamino)methylideneamino]-1-(5-phosphoribosyl)imidazole-4-carboxamide -> 5-Amino-1-(5-Phospho-D-ribosyl)imidazole-4-carboxamide + D-erythro-1-(Imidazol-4-yl)glycerol 3-phosphate + L-glutamate + proton in the cytosol. Imidazole-glycerol-3-phosphate synthase (EC 2.4.2.-), encoded by 467705.9.1383_7.peg. MetaNetX MNXR31741.
- D-erythro-1-(Imidazol-4-yl)glycerol 3-phosphate -> Water + 3-(Imidazol-4-yl)-2-oxopropyl phosphate in the cytosol. imidazoleglycerol-phosphate dehydratase (EC 4.2.1.19), encoded by 467705.9.1384_8.peg. MetaNetX MNXR3090.
- 2-Oxoglutarate + L-Histidinol phosphate <-> L-glutamate + 3-(Imidazol-4-yl)-2-oxopropyl phosphate in the cytosol. Histidinol-phosphate aminotransferase (EC 2.6.1.9), encoded by 467705.9.1388_9.peg. MetaNetX MNXR31722.
- Water + L-Histidinol phosphate -> L-Histidinol + hydrogenphosphate in the cytosol. histidinol-phosphatase (EC 3.1.3.15), encoded by 467705.9.1378_11.peg. MetaNetX MNXR2969.
- Water + L-Histidinol + 2 Nicotinamide adenine dinucleotide -> 3 proton + L-histidine + 2 Nicotinamide adenine dinucleotide - reduced in the cytosol. histidinol dehydrogenase (EC 1.1.1.23), encoded by 467705.9.1385_15.peg. MetaNetX MNXR2968.
- L-histidine -> Ammonium + Urocanate in the cytosol. Histidase (EC 4.3.1.3), encoded by g.1638.peg.195. MetaNetX MNXR83116.
- Water + Urocanate -> 4-Imidazolone-5-propanoate in the cytosol. Urocanase (EC 4.2.1.49), encoded by g.1638.peg.582. KEGG R02914; MetaNetX MNXR105150.
- 4-Imidazolone-5-propanoate + Water -> N-Formimidoyl-L-glutamate + proton in the cytosol. Imidazolonepropionase (EC 3.5.2.7), encoded by g.1638.peg.806. Rhea 23663; KEGG R02288; MetaNetX MNXR100896.
- N-Formimidoyl-L-glutamate + Water + proton -> Formamide + L-glutamate in the cytosol. formimidoylglutamase (EC 3.5.3.8), encoded by g.1638.peg.161 or g.1638.peg.1440. MetaNetX MNXR33152.
- N-Formimidoyl-L-glutamate + proton + 5,6,7,8-Tetrahydrofolate -> 5-Formiminotetrahydrofolate + L-glutamate in the cytosol. Glutamate Formimidoyltransferase (EC 2.1.2.5, 4.3.1.4), no gene assigned. Rhea 15100; KEGG R02287; MetaNetX MNXR100281.
- proton + L-histidine -> Carbon dioxide + Histamine in the cytosol. Histidine Decarboxylase (EC 4.1.1.22, 4.1.1.28), encoded by g.1638.peg.1190. Rhea 20843; KEGG R01167; MetaNetX MNXR100581.
- L-Histidinol + Nicotinamide adenine dinucleotide <-> proton + L-Histidinal + Nicotinamide adenine dinucleotide - reduced in the cytosol. L-histidinol:NAD+ oxidoreductase, encoded by g.1638.peg.21 or g.1638.peg.21. MetaNetX MNXR58251.
- Water + L-Histidinal + Nicotinamide adenine dinucleotide -> 2 proton + L-histidine + Nicotinamide adenine dinucleotide - reduced in the cytosol. L-histidinal:NAD+ oxidoreductase, encoded by g.1638.peg.21 or g.1638.peg.21. MetaNetX MNXR59227.

Genes: 467705.9.1387_2.peg, g.1638.peg.161, g.1638.peg.1440, g.1638.peg.195, g.1638.peg.1190, 467705.9.1385_15.peg, g.1638.peg.21, 467705.9.1378_11.peg, 467705.9.1388_9.peg, 467705.9.1383_7.peg, 467705.9.1384_8.peg, g.1638.peg.806, 467705.9.1380_5.peg, 467705.9.1379_4.peg, 467705.9.1382_6.peg, g.1638.peg.582